# Inositol phosphate metabolism - Corynebacterium geronticis
KEGG pathway cgk00562
Organism: Corynebacterium geronticis (Prokaryotes > Bacteria > Actinomycetota > Corynebacterium)
Genes are placed on KEGG's reference pathway by orthology. The organism may not use every step.
Class: Metabolism > Carbohydrate metabolism

[Reactions]
* 1D-myo-Inositol 3-phosphate => myo-Inositol. 1D-myo-Inositol 3-phosphate + H2O <=> myo-Inositol + Orthophosphate (R01187, EC 3.1.3.25). Catalysed by myo-inositol-1(or 4)-monophosphatase: impA (CGERO_07135), suhB2 (CGERO_08945).
* Inositol 1-phosphate => myo-Inositol. Inositol 1-phosphate + H2O <=> myo-Inositol + Orthophosphate (R01185, EC 3.1.3.25). Catalysed by myo-inositol-1(or 4)-monophosphatase: impA, suhB2.
* Glycerone phosphate => D-Glyceraldehyde 3-phosphate. D-Glyceraldehyde 3-phosphate <=> Glycerone phosphate (R01015, EC 5.3.1.1). Catalysed by triosephosphate isomerase (TIM): tpiA (CGERO_05890).
* 1D-myo-Inositol 3-phosphate => 1-Phosphatidyl-1D-myo-inositol 3-phosphate. 1D-myo-Inositol 3-phosphate + CDP-diacylglycerol <=> 1-Phosphatidyl-1D-myo-inositol 3-phosphate + CMP (R13328, EC 2.7.8.-). Catalysed by phosphatidylinositol phosphate synthase: pgsA1 (CGERO_06250).
* myo-Inositol 4-phosphate => myo-Inositol. myo-Inositol 4-phosphate + H2O <=> myo-Inositol + Orthophosphate (R01186, EC 3.1.3.25). Catalysed by myo-inositol-1(or 4)-monophosphatase: impA, suhB2.
* D-Glucose 6-phosphate <=> 1D-myo-Inositol 3-phosphate (R07324, EC 5.5.1.4). Catalysed by myo-inositol-1-phosphate synthase: ino1 (CGERO_09480).
